IMP biosynthesis via de novo pathway in Metapseudomonas lalkuanensis

Class: Purine metabolism. Proteins placed by automatic annotation (unreviewed entries).

Sub-pathway: IMP from 5-formamido-1-(5-phospho-D-ribosyl)imidazole-4-carboxamide
Step 1 of 1: IMP cyclohydrolase (EC 3.5.4.10); phosphoribosylaminoimidazolecarboxamide formyltransferase (EC 2.1.2.3). Genes: purH (FXN65_24980, A0A5J6QTS3)
  IMP + H2O = 5-formamido-1-(5-phospho-D-ribosyl)imidazole-4-carboxamide [RHEA:18445]
  (6R)-10-formyltetrahydrofolate + 5-amino-1-(5-phospho-beta-D-ribosyl)imidazole-4-carboxamide = 5-formamido-1-(5-phospho-D-ribosyl)imidazole-4-carboxamide + (6S)-5,6,7,8-tetrahydrofolate [RHEA:22192]

Sub-pathway: N(1)-(5-phospho-D-ribosyl)glycinamide from 5-phospho-alpha-D-ribose 1-diphosphate
Step 1 of 2: amidophosphoribosyltransferase (EC 2.4.2.14). Genes: purF (FXN65_09365, A0A5J6QIE4)
  5-phospho-beta-D-ribosylamine + L-glutamate + diphosphate = 5-phospho-alpha-D-ribose 1-diphosphate + L-glutamine + H2O [RHEA:14905]
Step 2 of 2: phosphoribosylamine--glycine ligase (EC 6.3.4.13). Genes: purD (FXN65_24985, A0A5J6QRM5)
  5-phospho-beta-D-ribosylamine + glycine + ATP = N(1)-(5-phospho-beta-D-ribosyl)glycinamide + ADP + phosphate + H(+) [RHEA:17453]

Sub-pathway: N(2)-formyl-N(1)-(5-phospho-D-ribosyl)glycinamide from N(1)-(5-phospho-D-ribosyl)glycinamide (10-formyl THF route)
Step 1 of 1: phosphoribosylglycinamide formyltransferase 1 (EC 2.1.2.2). Genes: purN (FXN65_21580, A0A5J6QQ91)
  N(1)-(5-phospho-beta-D-ribosyl)glycinamide + (6R)-10-formyltetrahydrofolate = N(2)-formyl-N(1)-(5-phospho-beta-D-ribosyl)glycinamide + (6S)-5,6,7,8-tetrahydrofolate + H(+) [RHEA:15053]

Sub-pathway: N(2)-formyl-N(1)-(5-phospho-D-ribosyl)glycinamide from N(1)-(5-phospho-D-ribosyl)glycinamide (formate route)
Step 1 of 1: phosphoribosylglycinamide formyltransferase 2 (EC 6.3.1.21). Genes: purT (FXN65_22410, A0A5J6QSU7)
  N(1)-(5-phospho-beta-D-ribosyl)glycinamide + formate + ATP = N(2)-formyl-N(1)-(5-phospho-beta-D-ribosyl)glycinamide + ADP + phosphate + H(+) [RHEA:24829]

Sub-pathway: 5-amino-1-(5-phospho-D-ribosyl)imidazole from N(2)-formyl-N(1)-(5-phospho-D-ribosyl)glycinamide
Step 1 of 2: phosphoribosylformylglycinamidine synthase (EC 6.3.5.3). Genes: purL (FXN65_05450, A0A5J6QG24)
  N(2)-formyl-N(1)-(5-phospho-beta-D-ribosyl)glycinamide + L-glutamine + ATP + H2O = 2-formamido-N(1)-(5-O-phospho-beta-D-ribosyl)acetamidine + L-glutamate + ADP + phosphate + H(+) [RHEA:17129]
Step 2 of 2: phosphoribosylformylglycinamidine cyclo-ligase (EC 6.3.3.1). Genes: purM (FXN65_21575, A0A5J6QUL4)
  2-formamido-N(1)-(5-O-phospho-beta-D-ribosyl)acetamidine + ATP = 5-amino-1-(5-phospho-beta-D-ribosyl)imidazole + ADP + phosphate + H(+) [RHEA:23032]

Sub-pathway: 5-amino-1-(5-phospho-D-ribosyl)imidazole-4-carboxylate from 5-amino-1-(5-phospho-D-ribosyl)imidazole (N5-CAIR route)
Step 1 of 2: 5-(carboxyamino)imidazole ribonucleotide synthase (EC 6.3.4.18). Genes: purK (FXN65_27420, A0A5J6QT66)
  5-amino-1-(5-phospho-beta-D-ribosyl)imidazole + hydrogencarbonate + ATP = 5-carboxyamino-1-(5-phospho-D-ribosyl)imidazole + ADP + phosphate + 2 H(+) [RHEA:19317]
Step 2 of 2: 5-(carboxyamino)imidazole ribonucleotide mutase (EC 5.4.99.18). Genes: purE (FXN65_27425, A0A5J6QVB3)
  5-carboxyamino-1-(5-phospho-D-ribosyl)imidazole + H(+) = 5-amino-1-(5-phospho-D-ribosyl)imidazole-4-carboxylate [RHEA:13193]

Sub-pathway: 5-amino-1-(5-phospho-D-ribosyl)imidazole-4-carboxamide from 5-amino-1-(5-phospho-D-ribosyl)imidazole-4-carboxylate
Step 1 of 2: phosphoribosylaminoimidazolesuccinocarboxamide synthase (EC 6.3.2.6). Genes: purC (FXN65_21320, A0A5J6QNX6)
  5-amino-1-(5-phospho-D-ribosyl)imidazole-4-carboxylate + L-aspartate + ATP = (2S)-2-[5-amino-1-(5-phospho-beta-D-ribosyl)imidazole-4-carboxamido]succinate + ADP + phosphate + 2 H(+) [RHEA:22628]
Step 2 of 2: adenylosuccinate lyase (EC 4.3.2.2). Genes: purB (FXN65_15660, A0A5J6QLQ0)
  (2S)-2-[5-amino-1-(5-phospho-beta-D-ribosyl)imidazole-4-carboxamido]succinate = 5-amino-1-(5-phospho-beta-D-ribosyl)imidazole-4-carboxamide + fumarate [RHEA:23920]
  N(6)-(1,2-dicarboxyethyl)-AMP = fumarate + AMP [RHEA:16853]

Sub-pathway: formate from 10-formyl-5,6,7,8-tetrahydrofolate
Step 1 of 1: formyltetrahydrofolate deformylase (EC 3.5.1.10). Genes: purU (FXN65_02155, A0A5J6QEM4), purU (FXN65_05675, A0A5J6QLW4)
  (6R)-10-formyltetrahydrofolate + H2O = (6S)-5,6,7,8-tetrahydrofolate + formate + H(+) [RHEA:19833]
